Protein lipoylation via endogenous pathway in Aeromicrobium marinum DSM 15272

Class: Protein modification. Proteins placed by automatic annotation (unreviewed entries).

Sub-pathway: protein N(6)-(lipoyl)lysine from octanoyl-[acyl-carrier-protein]
Step 1 of 2: lipoyl(octanoyl) transferase (EC 2.3.1.181). Genes: lipB (HMPREF0063_11112, E2SAQ4)
  octanoyl-[ACP] + L-lysyl-[protein] = N(6)-octanoyl-L-lysyl-[protein] + holo-[ACP] + H(+) [RHEA:17665]
Step 2 of 2: lipoyl synthase (EC 2.8.1.8). Genes: lipA (HMPREF0063_11117, E2SAQ9)
  [[Fe-S] cluster scaffold protein carrying a second [4Fe-4S](2+) cluster] + N(6)-octanoyl-L-lysyl-[protein] + 2 oxidized [2Fe-2S]-[ferredoxin] + 2 S-adenosyl-L-methionine + 4 H(+) = [[Fe-S] cluster scaffold protein] + N(6)-[(R)-dihydrolipoyl]-L-lysyl-[protein] + 4 Fe(3+) + 2 hydrogen sulfide + 2 5'-deoxyadenosine + 2 L-methionine + 2 reduced [2Fe-2S]-[ferredoxin] [RHEA:16585]
